L-proline degradation into L-glutamate in Xanthobacter versatilis

Class: Amino-acid degradation. Proteins placed by automatic annotation (unreviewed entries).

Sub-pathway: L-glutamate from L-proline
Step 2 of 2: L-glutamate gamma-semialdehyde dehydrogenase (EC 1.2.1.88); proline dehydrogenase (EC 1.5.5.2). Genes: Xaut_3449 (A7IKY5)
  L-glutamate 5-semialdehyde + NAD(+) + H2O = L-glutamate + NADH + 2 H(+) [RHEA:30235]
  L-proline + a quinone = (S)-1-pyrroline-5-carboxylate + a quinol + H(+) [RHEA:23784]
